MapMan bin: Solute transport > primary active transport > VHP PPase family > proton-translocating pyrophosphatase (VHP2)
Species: Daucus carota
Database: MapMan bin assignment (PLAZA 5.0)
Identifier: 24.1.4.2
Parent bin: Solute transport > primary active transport > VHP PPase family

Genes assigned to this bin (1):
- DCAR_007674
